Severe drought

Organism: Corchorus olitorius
Source: Plant Reactome R-COL-9928831

Inferred computationally, by protein orthology, from the curated rice pathway; names of forms and residue numbers follow that pathway's proteins.

Part of: Flowering under drought stress

Steps (the source gives no order; links and order are inferred where one step's product is used by another):

Step 1: Expression of RCN1
Outputs: Homologues of RCN1
Compartment: nucleoplasm
Where:
  Homologues of RCN1 = any of A0A1R3J2X5, A0A1R3HD92, A0A1R3JTA5
Next: step 2

Step 2: Translocation of RCN1
Equation: Homologues of RCN1 [nucleoplasm] → Homologues of RCN1 [cytosol]

Step 3: Expression of Ehd1
Outputs: Homologues of Ehd1
Compartment: nucleoplasm
Where:
  Homologues of Ehd1 = any of A0A1R3GJX8, A0A1R3JE85, A0A1R3K9D7, A0A1R3IHG2, A0A1R3JGK0

Step 4: Translocation of RCN:14-3-3 tetramer
Equation: RCN:14-3-3 tetramer [cytosol] → RCN:14-3-3 tetramer [nucleoplasm]
Where:
  RCN:14-3-3 tetramer = complex of 2 Ghost homologue of GF14C, 2 Homologues of RCN1

Participating genes (8): A0A1R3GJX8, A0A1R3HD92, A0A1R3IHG2, A0A1R3J2X5, A0A1R3JE85, A0A1R3JGK0, A0A1R3JTA5, A0A1R3K9D7